Organism: Medicago truncatula
Source: PlantRegMap
Method: promoter motif matches that lie in conserved elements or pass the FunTFBS conservation filter

Targets with a functional binding site (FunTFBS) (16):
Medtr1g013560, Medtr1g024065, Medtr1g083145, Medtr2g105560, Medtr3g085380, Medtr3g087990, Medtr3g099350, Medtr4g013315, Medtr4g049540, Medtr4g074640, Medtr6g017325, Medtr6g053130, Medtr7g044770, Medtr7g109135, Medtr8g432550, Medtr8g461270

Targets with a motif in a conserved element (62):
Medtr4g097010, Medtr0082s0250, Medtr8g099420, Medtr3g080060, Medtr0082s0290, Medtr6g053110, Medtr3g096640, Medtr7g072330, Medtr8g104430, Medtr1g109390, Medtr4g016600, Medtr4g077475, Medtr1g071140, Medtr6g007727, Medtr5g066000, Medtr2g078060, Medtr3g466190, Medtr4g023610, Medtr1g107445, Medtr2g064460, Medtr6g069040, Medtr8g007340, Medtr4g034790, Medtr5g008695, Medtr4g094218,
Medtr2g103280, Medtr1g080750, Medtr2g032150, Medtr4g094222, Medtr5g035840, Medtr4g098650, Medtr3g093490, Medtr6g003970, Medtr7g096330, Medtr5g082990, Medtr3g106830, Medtr5g010740, Medtr2g096010, Medtr7g060420, Medtr1g046960, Medtr0082s0280, Medtr2g093240, Medtr8g104420, Medtr7g100780, Medtr7g080550, Medtr5g081950, Medtr7g026630, Medtr5g096215, Medtr3g102170, Medtr5g025560,
Medtr2g086420, Medtr4g029540, Medtr1g017170, Medtr4g075640, Medtr2g103750, Medtr8g087530, Medtr1g086340, Medtr2g022180, Medtr6g003980, Medtr2g090265, Medtr6g088860, Medtr3g068170

Regulon: Medtr8g042410 targets
